A KEGG organism pathway
Organism: Malassezia globosa (Eukaryotes > Fungi > Basidiomycetes > Malasseziomycetes)
Projected from a reference pathway through KEGG orthologs, so not all of it need apply to this organism.

[Interactions and regulation (reference wiring, genes placed by orthology)]
MGL_0431 [RAD50] binds MGL_1877 [MRE11].

[Genes]
MGL_0431: hypothetical protein [K10866; EC 3.6.-.-]
MGL_1877: hypothetical protein [K10865]
MGL_2937: hypothetical protein [K08775]
MGL_2931: hypothetical protein [K07466]
MGL_2158: hypothetical protein [K10739]
MGL_2183: hypothetical protein [K04482]
MGL_1398: hypothetical protein [K10875; EC 5.6.2.-]
MGL_3593: hypothetical protein [K10877; EC 5.6.2.-]
MGL_4003: hypothetical protein [K02327; EC 2.7.7.7]
MGL_0418: hypothetical protein [K02328]
MGL_0419: hypothetical protein [K02328]
MGL_1481: hypothetical protein [K03505]
MGL_3884: hypothetical protein [K10901; EC 5.6.2.4]
MGL_2478: hypothetical protein [K03165; EC 5.6.2.1]
MGL_3559: hypothetical protein [K08991; EC 3.1.22.-]
MGL_1538: hypothetical protein [K10882; EC 3.1.22.-]

This pathway is Homologous recombination - Malassezia globosa.
KEGG pathway mgl03440
Class: Genetic Information Processing > Replication and repair
